Pathway: Phosphatidylinositol signaling system - Marasmius oreades (fairy-ring mushroom)
KEGG pathway more04070
Organism: Marasmius oreades (fairy-ring mushroom) (Eukaryotes > Fungi > Basidiomycetes > Agaricomycetes)
Genes are placed on KEGG's reference pathway by orthology. The organism may not use every step.
Class: Environmental Information Processing > Signal transduction

[Reactions]
1D-myo-Inositol 3-phosphate => myo-Inositol. 1D-myo-Inositol 3-phosphate + H2O <=> myo-Inositol + Orthophosphate (R01187, EC 3.1.3.25). Catalysed by myo-inositol-1(or 4)-monophosphatase: E1B28_001737 (66070813).
myo-Inositol + CDP-diacylglycerol => 1-Phosphatidyl-D-myo-inositol. CDP-diacylglycerol + myo-Inositol <=> CMP + 1-Phosphatidyl-D-myo-inositol (R01802, EC 2.7.8.11). Catalysed by CDP-diacylglycerol--inositol 3-phosphatidyltransferase: E1B28_008694 (66077770).
1-Phosphatidyl-D-myo-inositol => 1,2-Diacyl-sn-glycerol + Inositol 1-phosphate. 1-Phosphatidyl-D-myo-inositol + H2O <=> Inositol 1-phosphate + 1,2-Diacyl-sn-glycerol (R03332, EC 3.1.4.11). Catalysed by phosphatidylinositol phospholipase C, delta: E1B28_007593 (66076669).
Inositol 1-phosphate => myo-Inositol. Inositol 1-phosphate + H2O <=> myo-Inositol + Orthophosphate (R01185, EC 3.1.3.25). Catalysed by myo-inositol-1(or 4)-monophosphatase: E1B28_001737.
Phosphatidate => CDP-diacylglycerol. CTP + Phosphatidate <=> Diphosphate + CDP-diacylglycerol (R01799, EC 2.7.7.41). Catalysed by phosphatidate cytidylyltransferase: E1B28_000518 (66069594).
1-Phosphatidyl-D-myo-inositol => 1-Phosphatidyl-1D-myo-inositol 4-phosphate. ATP + 1-Phosphatidyl-D-myo-inositol <=> ADP + 1-Phosphatidyl-1D-myo-inositol 4-phosphate (R03361, EC 2.7.1.67). Catalysed by phosphatidylinositol 4-kinase A: E1B28_009114 (66078190); phosphatidylinositol 4-kinase type 2: E1B28_000469 (66069545); phosphatidylinositol 4-kinase B: E1B28_008844 (66077920).
1-Phosphatidyl-1D-myo-inositol 4-phosphate => 1-Phosphatidyl-D-myo-inositol 4,5-bisphosphate. ATP + 1-Phosphatidyl-1D-myo-inositol 4-phosphate <=> ADP + 1-Phosphatidyl-D-myo-inositol 4,5-bisphosphate (R03469, EC 2.7.1.68). Catalysed by 1-phosphatidylinositol-4-phosphate 5-kinase: E1B28_006230 (66075306).
1-Phosphatidyl-D-myo-inositol 4,5-bisphosphate => D-myo-Inositol 1,4,5-trisphosphate + 1,2-Diacyl-sn-glycerol. 1-Phosphatidyl-D-myo-inositol 4,5-bisphosphate + H2O <=> D-myo-Inositol 1,4,5-trisphosphate + 1,2-Diacyl-sn-glycerol (R03435, EC 3.1.4.11). Catalysed by phosphatidylinositol phospholipase C, delta: E1B28_007593.
myo-Inositol 4-phosphate => myo-Inositol. myo-Inositol 4-phosphate + H2O <=> myo-Inositol + Orthophosphate (R01186, EC 3.1.3.25). Catalysed by myo-inositol-1(or 4)-monophosphatase: E1B28_001737.
1D-myo-Inositol 1,3,4,6-tetrakisphosphate => 1D-myo-Inositol 1,3,4,5,6-pentakisphosphate. ATP + 1D-myo-Inositol 1,3,4,6-tetrakisphosphate <=> ADP + 1D-myo-Inositol 1,3,4,5,6-pentakisphosphate (R03478, EC 2.7.1.140). Catalysed by inositol-polyphosphate multikinase: E1B28_009134 (66078210).
1D-myo-Inositol 1,3,4,5,6-pentakisphosphate => Phytic acid. Phytic acid + ADP <=> 1D-myo-Inositol 1,3,4,5,6-pentakisphosphate + ATP (R05202, EC 2.7.1.158). Catalysed by inositol-pentakisphosphate 2-kinase: E1B28_013593 (66082668).
Phytic acid => 1-Diphosinositol pentakisphosphate. ATP + Phytic acid <=> ADP + 1-Diphosinositol pentakisphosphate (R05799, EC 2.7.4.24). Catalysed by inositol-hexakisphosphate/diphosphoinositol-pentakisphosphate 1-kinase: E1B28_004368 (66073444).
1-Diphosinositol pentakisphosphate => 1D-myo-Inositol 1,5-bis(diphosphate) 2,3,4,6-tetrakisphosphate. ATP + 1-Diphosinositol pentakisphosphate <=> ADP + 1D-myo-Inositol 1,5-bis(diphosphate) 2,3,4,6-tetrakisphosphate (R10548, EC 2.7.4.21). Catalysed by inositol-hexakisphosphate 5-kinase: E1B28_001243 (66070319).
Phytic acid => 5-PP-InsP5. ATP + Phytic acid <=> ADP + 5-PP-InsP5 (R09087, EC 2.7.4.21). Catalysed by inositol-hexakisphosphate 5-kinase: E1B28_001243.
5-PP-InsP5 => 1D-myo-Inositol 1,5-bis(diphosphate) 2,3,4,6-tetrakisphosphate. ATP + 5-PP-InsP5 <=> ADP + 1D-myo-Inositol 1,5-bis(diphosphate) 2,3,4,6-tetrakisphosphate (R08964, EC 2.7.4.24). Catalysed by inositol-hexakisphosphate/diphosphoinositol-pentakisphosphate 1-kinase: E1B28_004368.
1D-myo-Inositol 1,3,4,5-tetrakisphosphate => 1D-myo-Inositol 1,3,4,5,6-pentakisphosphate. ATP + 1D-myo-Inositol 1,3,4,5-tetrakisphosphate <=> ADP + 1D-myo-Inositol 1,3,4,5,6-pentakisphosphate (R10953, EC 2.7.1.151). Catalysed by inositol-polyphosphate multikinase: E1B28_009134.
D-myo-Inositol 1,4,5-trisphosphate => 1D-myo-Inositol 1,4,5,6-tetrakisphosphate. ATP + D-myo-Inositol 1,4,5-trisphosphate <=> ADP + 1D-myo-Inositol 1,4,5,6-tetrakisphosphate (R05800, EC 2.7.1.151). Catalysed by inositol-polyphosphate multikinase: E1B28_009134.
1D-myo-Inositol 1,4,5,6-tetrakisphosphate => 1D-myo-Inositol 1,3,4,5,6-pentakisphosphate. ATP + 1D-myo-Inositol 1,4,5,6-tetrakisphosphate <=> ADP + 1D-myo-Inositol 1,3,4,5,6-pentakisphosphate (R05801, EC 2.7.1.151). Catalysed by inositol-polyphosphate multikinase: E1B28_009134.
1-Phosphatidyl-D-myo-inositol 4,5-bisphosphate => 1-Phosphatidyl-1D-myo-inositol 4-phosphate. 1-Phosphatidyl-D-myo-inositol 4,5-bisphosphate + H2O <=> 1-Phosphatidyl-1D-myo-inositol 4-phosphate + Orthophosphate (R04404, EC 3.1.3.36). Catalysed by inositol polyphosphate 5-phosphatase INPP5B/F: E1B28_006537 (66075613); synaptojanin: E1B28_004138 (66073214).
1-Phosphatidyl-1D-myo-inositol 3-phosphate => 1-Phosphatidyl-D-myo-inositol. 1-Phosphatidyl-1D-myo-inositol 3-phosphate + H2O <=> 1-Phosphatidyl-D-myo-inositol + Orthophosphate (R03363, EC 3.1.3.67). Catalysed by phosphatidylinositol-3,4,5-trisphosphate 3-phosphatase and dual-specificity protein phosphatase PTEN: E1B28_008318 (66077394).
1-Phosphatidyl-D-myo-inositol => 1-Phosphatidyl-1D-myo-inositol 3-phosphate. ATP + 1-Phosphatidyl-D-myo-inositol <=> ADP + 1-Phosphatidyl-1D-myo-inositol 3-phosphate (R03362, EC 2.7.1.137). Catalysed by phosphatidylinositol 3-kinase: E1B28_008655 (66077731).
1-Phosphatidyl-1D-myo-inositol 3-phosphate => 1-Phosphatidyl-1D-myo-inositol 3,5-bisphosphate. ATP + 1-Phosphatidyl-1D-myo-inositol 3-phosphate <=> ADP + 1-Phosphatidyl-1D-myo-inositol 3,5-bisphosphate (R05802, EC 2.7.1.150). Catalysed by 1-phosphatidylinositol-3-phosphate 5-kinase: E1B28_001632 (66070708), E1B28_008405 (66077481).
1-Phosphatidyl-1D-myo-inositol 3,5-bisphosphate => 1-Phosphatidyl-1D-myo-inositol 5-phosphate. 1-Phosphatidyl-1D-myo-inositol 3,5-bisphosphate + H2O <=> 1-Phosphatidyl-1D-myo-inositol 5-phosphate + Orthophosphate (R10928, EC 3.1.3.95). Catalysed by myotubularin-related protein 6/7/8: E1B28_008947 (66078023).
Phosphatidylinositol-3,4,5-trisphosphate => 1-Phosphatidyl-D-myo-inositol 4,5-bisphosphate. Phosphatidylinositol-3,4,5-trisphosphate + H2O <=> 1-Phosphatidyl-D-myo-inositol 4,5-bisphosphate + Orthophosphate (R04513, EC 3.1.3.67). Catalysed by phosphatidylinositol-3,4,5-trisphosphate 3-phosphatase and dual-specificity protein phosphatase PTEN: E1B28_008318.
Phosphatidylinositol-3,4,5-trisphosphate => 1-Phosphatidyl-1D-myo-inositol 3,4-bisphosphate. Phosphatidylinositol-3,4,5-trisphosphate + H2O <=> 1-Phosphatidyl-1D-myo-inositol 3,4-bisphosphate + Orthophosphate (R09827, EC 3.1.3.36). Catalysed by inositol polyphosphate 5-phosphatase INPP5B/F: E1B28_006537; synaptojanin: E1B28_004138.
1-Phosphatidyl-1D-myo-inositol 4-phosphate => 1,2-Diacyl-sn-glycerol + 1D-myo-Inositol 1,4-bisphosphate. 1-Phosphatidyl-1D-myo-inositol 4-phosphate + H2O <=> 1D-myo-Inositol 1,4-bisphosphate + 1,2-Diacyl-sn-glycerol (R10952, EC 3.1.4.11). Catalysed by phosphatidylinositol phospholipase C, delta: E1B28_007593.
1-Phosphatidyl-1D-myo-inositol 4-phosphate => 1-Phosphatidyl-D-myo-inositol. 1-Phosphatidyl-1D-myo-inositol 4-phosphate + H2O <=> 1-Phosphatidyl-D-myo-inositol + Orthophosphate (R11680, EC 3.1.3.-). Catalysed by phosphatidylinositol 4-phosphatase: E1B28_001380 (66070456); phosphatidylinositol 4-phosphatase: E1B28_008958 (66078034).
1-Phosphatidyl-D-myo-inositol => 1-Phosphatidyl-1D-myo-inositol 5-phosphate. ATP + 1-Phosphatidyl-D-myo-inositol <=> ADP + 1-Phosphatidyl-1D-myo-inositol 5-phosphate (R10951, EC 2.7.1.150). Catalysed by 1-phosphatidylinositol-3-phosphate 5-kinase: E1B28_001632, E1B28_008405.

[Other genes on the map]
E1B28_012266 (66081341): uncharacterized protein [K02677; EC 2.7.11.13]
